Phenylalanine, tyrosine and tryptophan biosynthesis - Listeria ivanovii subsp. ivanovii PAM 55
KEGG pathway liv00400
Organism: Listeria ivanovii subsp. ivanovii PAM 55 (Prokaryotes > Bacteria > Bacilli > Listeria)
Projected from a reference pathway through KEGG orthologs, so not all of it need apply to this organism.
Class: Metabolism > Amino acid metabolism

Shikimate pathway, phosphoenolpyruvate + erythrose-4P => chorismate (module M00022, complete in this genome)
(1) Phosphoenolpyruvate + D-Erythrose 4-phosphate => 2-Dehydro-3-deoxy-D-arabino-heptonate 7-phosphate. Phosphoenolpyruvate + D-Erythrose 4-phosphate + H2O <=> 2-Dehydro-3-deoxy-D-arabino-heptonate 7-phosphate + Orthophosphate (R01826, EC 2.5.1.54). Catalysed by 3-deoxy-7-phosphoheptulonate synthase / chorismate mutase: aroA (LIV_1557).
(2) 2-Dehydro-3-deoxy-D-arabino-heptonate 7-phosphate => 3-Dehydroquinate. 2-Dehydro-3-deoxy-D-arabino-heptonate 7-phosphate <=> 3-Dehydroquinate + Orthophosphate (R03083, EC 4.2.3.4). Catalysed by 3-dehydroquinate synthase: aroB (LIV_1907).
(3) 3-Dehydroquinate <=> 3-Dehydroshikimate. 3-Dehydroquinate <=> 3-Dehydroshikimate + H2O (R03084, EC 4.2.1.10). Catalysed by 3-dehydroquinate dehydratase I: LIV_0397.
(4) 3-Dehydroshikimate <=> Shikimate. Shikimate + NADP+ <=> 3-Dehydroshikimate + NADPH + H+ (R02413, EC 1.1.1.25). Catalysed by shikimate dehydrogenase: LIV_1446.
(5) Shikimate => Shikimate 3-phosphate. ATP + Shikimate <=> ADP + Shikimate 3-phosphate (R02412, EC 2.7.1.71). Catalysed by shikimate kinase: LIV_1726.
(6) Shikimate 3-phosphate <=> 5-O-(1-Carboxyvinyl)-3-phosphoshikimate. Phosphoenolpyruvate + Shikimate 3-phosphate <=> Orthophosphate + 5-O-(1-Carboxyvinyl)-3-phosphoshikimate (R03460, EC 2.5.1.19). Catalysed by 3-phosphoshikimate 1-carboxyvinyltransferase: aroE (LIV_1903).
(7) 5-O-(1-Carboxyvinyl)-3-phosphoshikimate => Chorismate. 5-O-(1-Carboxyvinyl)-3-phosphoshikimate <=> Chorismate + Orthophosphate (R01714, EC 4.2.3.5). Catalysed by chorismate synthase: aroF (LIV_1908).

Tryptophan biosynthesis, chorismate => tryptophan (module M00023, complete in this genome)
(1) Chorismate => Anthranilate. Chorismate + Ammonia <=> Anthranilate + Pyruvate + H2O (R00985, EC 4.1.3.27). Catalysed by anthranilate synthase component I: trpE (LIV_1599); anthranilate synthase component II: trpG (LIV_1598). Alternatively: Chorismate + L-Glutamine <=> Anthranilate + Pyruvate + L-Glutamate (R00986, EC 4.1.3.27). Catalysed by anthranilate synthase component I: trpE; anthranilate synthase component II: trpG.
(2) Anthranilate <=> N-(5-Phospho-D-ribosyl)anthranilate. N-(5-Phospho-D-ribosyl)anthranilate + Diphosphate <=> Anthranilate + 5-Phospho-alpha-D-ribose 1-diphosphate (R01073, EC 2.4.2.18). Catalysed by anthranilate phosphoribosyltransferase: trpD (LIV_1597).
(3) N-(5-Phospho-D-ribosyl)anthranilate <=> 1-(2-Carboxyphenylamino)-1-deoxy-D-ribulose 5-phosphate (R03509, EC 5.3.1.24). Catalysed by phosphoribosylanthranilate isomerase: trpF (LIV_1595).
(4) 1-(2-Carboxyphenylamino)-1-deoxy-D-ribulose 5-phosphate <=> Indoleglycerol phosphate. 1-(2-Carboxyphenylamino)-1-deoxy-D-ribulose 5-phosphate <=> Indoleglycerol phosphate + CO2 + H2O (R03508, EC 4.1.1.48). Catalysed by indole-3-glycerol phosphate synthase: trpC (LIV_1596).
(5) Indoleglycerol phosphate <=> L-Tryptophan. L-Serine + Indoleglycerol phosphate <=> L-Tryptophan + D-Glyceraldehyde 3-phosphate + H2O (R02722, EC 4.2.1.20). Catalysed by tryptophan synthase alpha chain: trpA (LIV_1593); tryptophan synthase beta chain: trpB (LIV_1594).

Phenylalanine biosynthesis, chorismate => phenylpyruvate => phenylalanine (module M00024, partly present)
(1) Chorismate <=> Prephenate (R01715, EC 5.4.99.5). Catalysed by chorismate mutase: LIV_1906; 3-deoxy-7-phosphoheptulonate synthase / chorismate mutase: aroA.
(2) Prephenate => Phenylpyruvate. Prephenate <=> Phenylpyruvate + H2O + CO2 (R01373, EC 4.2.1.51). Catalysed by prephenate dehydratase: LIV_1492.
(3) Phenylpyruvate <=> L-Phenylalanine. L-Phenylalanine + 2-Oxoglutarate <=> Phenylpyruvate + L-Glutamate (R00694, EC 2.6.1.1, 2.6.1.9). Catalysed by aspartate aminotransferase: aspB (LIV_1877); histidinol-phosphate aminotransferase: hisC (LIV_1905).

Tyrosine biosynthesis, chorismate => HPP => tyrosine (module M00025, partly present)
(1) Chorismate <=> Prephenate. Reaction R01715 (LIV_1906, aroA), as in step 1 of module M00024.
(2) Prephenate <=> 3-(4-Hydroxyphenyl)pyruvate. Prephenate + NAD+ <=> 3-(4-Hydroxyphenyl)pyruvate + CO2 + NADH + H+ (R01728, EC 1.3.1.12). Catalysed by prephenate dehydrogenase: tyrA (LIV_1904).
(3) 3-(4-Hydroxyphenyl)pyruvate <=> L-Tyrosine. L-Tyrosine + 2-Oxoglutarate <=> 3-(4-Hydroxyphenyl)pyruvate + L-Glutamate (R00734, EC 2.6.1.1, 2.6.1.9). Catalysed by aspartate aminotransferase: aspB; histidinol-phosphate aminotransferase: hisC.

Further reactions
  L-Arogenate => L-Phenylalanine. L-Arogenate <=> L-Phenylalanine + H2O + CO2 (R00691, EC 4.2.1.51). Catalysed by prephenate dehydratase: LIV_1492.
  Indoleglycerol phosphate <=> Indole. Indoleglycerol phosphate <=> Indole + D-Glyceraldehyde 3-phosphate (R02340, EC 4.2.1.20). Catalysed by tryptophan synthase alpha chain: trpA; tryptophan synthase beta chain: trpB.
  Indole => L-Tryptophan. L-Serine + Indole <=> L-Tryptophan + H2O (R00674, EC 4.2.1.20). Catalysed by tryptophan synthase alpha chain: trpA; tryptophan synthase beta chain: trpB.

Modules complete in this genome
  Shikimate pathway, phosphoenolpyruvate + erythrose-4P => chorismate (M00022)
  Tryptophan biosynthesis, chorismate => tryptophan (M00023)
